A KEGG organism pathway
Organism: Mastomys coucha (southern multimammate mouse) (Eukaryotes > Animals > Mammals > Rodents)
Derived from the reference map by orthology, which does not show that the pathway is active here.

## Interactions and regulation (reference wiring, genes placed by orthology)
Bmp2/Bmp4/Bmp6 activates Bmpr1a/Bmpr1b/Acvr1.
Bmpr1a/Bmpr1b/Acvr1 activates Smad1/Smad5/Smad9 by phosphorylation.
Bmpr1a/Bmpr1b/Acvr1 binds Bmpr2/Acvr2a and the complex of Hjv + Neo1.
Inhbb activates Bmpr1a/Bmpr1b/Acvr1.
The complex of Smad4 + Smad1/Smad5/Smad9 induces expression of Hamp.
The complex of Fe3+ + 116072362 [TF]/116073264 [TF] activates Tfrc.
Tfrc activates the complex of 116068599 [TFR2] + Hfe.
The complex of 116068599 [TFR2] + Hfe binds Hjv.
Fe3+ binds 116072362 [TF]/116073264 [TF].
Neo1 binds Hjv.
Rgma/Rgmb binds Bmpr1a/Bmpr1b/Acvr1.
Smad1/Smad5/Smad9 activates Smad4.
Hfe binds 116068599 [TFR2].
Grem1/Grem2 inhibits Bmp2 group (Bmp2, Bmp4, Bmp5, Bmp6, Bmp7, Gdf5, Gdf6, Gdf7, Amh, 116095763 [BMP8], 116095764 [BMP8]).
Bmp2 group activates Bmpr2/Amhr2.
116096918 [NBL1] inhibits Bmp2 group.
Chrd inhibits Bmp2 group.
Bmp2/Bmp4 activates Bmpr1a/Bmpr1b/Acvr1.
Nog inhibits Bmp2 group.
Bambi inhibits Bmpr1a/Bmpr1b/Acvr1.
The complex of Smad4 + Smad1/Smad5/Smad9 induces expression of Id1 group (Id1, Id2, Id3, Id4).
Mapk6/Mapk1/Mapk3 inhibits Smad1/Smad5/Smad9 and Smad2/Smad3.
Smad2/Smad3 activates Smad4.
Tmem53 inhibits Smad1/Smad5/Smad9.
Lemd3 inhibits Smad1/Smad5/Smad9 and Smad2/Smad3.
Thbs1 inhibits Ltbp1.
Ltbp1 inhibits Tgfb1/Tgfb2/Tgfb3.
Tgfb1/Tgfb2/Tgfb3 activates Tgfbr2.
Tgfbr2 activates Rhoa/116076329 [RHOA] and Ppp2r1b group (Ppp2r1b, Ppp2r1a, Ppp2ca, Ppp2cb).
Ppp2r1b group activates Rps6kb1/Rps6kb2 by dephosphorylation.
Rhoa/116076329 [RHOA] activates Rock1.
Dcn inhibits Tgfb1/Tgfb2/Tgfb3.
Ifng indirectly activates Smad6/Smad7.
Smad6/Smad7 inhibits Smad2/Smad3 and Smad1/Smad5/Smad9.
Smad6/Smad7 binds Smurf1/Smurf2.
Smurf1/Smurf2 inhibits the complex of Tgfbr2 + Tgfbr1.
Tnf indirectly activates Smad6/Smad7.
Bambi inhibits Tgfbr1.
Tgfbr1 activates Smad2/Smad3 by phosphorylation.
Zfyve16/Zfyve9 dissociates from Smad2/Smad3.
The complex of Smad4 + Smad2/Smad3 activates the complex of Tfdp1 + E2f4/E2f5 + Rbl1.
The complex of Tfdp1 + E2f4/E2f5 + Rbl1 represses expression of Myc.
Myc inhibits Cdkn2b.
The complex of Skp1 + Cul1 + Rbx1 inhibits Smad2/Smad3.
Ski binds the complex of Ncor1 + Skil + Hdac2/Hdac1 + Sin3a.
The complex of Ski + Ncor1 + Skil + Hdac2/Hdac1 + Sin3a inhibits Smad4.
Fmod inhibits Tgfb1/Tgfb2/Tgfb3.
Emp3 binds Tgfbr2.
Lrrc32/Nrros activates Tgfb1/Tgfb2/Tgfb3 by binding.
Tgif1/Tgif2 inhibits Smad2/Smad3.
The complex of Sp1 + Ep300/Crebbp induces expression of Cdkn2b.
Fst inhibits Inhba group (Inhba, Inhbb, Inhbc, Inhbe).
Inhba group activates Acvr2a/Acvr2b.
Inhba group inhibits Tgfb1/Tgfb2/Tgfb3 and Nodal.
Nodal activates Acvr2a/Acvr2b.
116071422 [LEFTY]/116071432 [LEFTY] inhibits Tgfb1/Tgfb2/Tgfb3 and Nodal.
116081312 [IGSF1] inhibits Acvr1/Acvr1b.
Acvr1/Acvr1b activates Smad2/Smad3 by phosphorylation.
Bambi inhibits Acvr1/Acvr1b.
Acvr1b/Acvr1c activates Smad2/Smad3 by phosphorylation.
The complex of Smad4 + Smad2/Smad3 induces expression of 116093770 [PITX2].

## Genes
Tgfb2 (116068447): transforming growth factor beta-2 proprotein [K13376]
116068599: transferrin receptor protein 2 [K23910]
Smurf1 (116068744): E3 ubiquitin-protein ligase SMURF1 isoform X1 [K04678; EC 2.3.2.26]
Tfdp1 (116068936): transcription factor Dp-1 isoform X1 [K04683]
Smad1 (116069629): mothers against decapentaplegic homolog 1 isoform X1 [K04676]
E2f4 (116070042): transcription factor E2F4 [K04682]
116071422: left-right determination factor [K04668]
116071432: left-right determination factor [K04668]
116072362: LOW QUALITY PROTEIN: serotransferrin-like [K14736]
Smad6 (116072389): mothers against decapentaplegic homolog 6 [K04677]
Bmp5 (116072791): bone morphogenetic protein 5 [K04663]
Neo1 (116072890): neogenin isoform X1 [K06766]
Acvr2b (116073020): activin receptor type-2B isoform X1 [K13596; EC 2.7.11.30]
Smad3 (116073193): mothers against decapentaplegic homolog 3 [K23605]
116073264: inhibitor of carbonic anhydrase [K14736]
Ppp2r1b (116073310): serine/threonine-protein phosphatase 2A 65 kDa regulatory subunit A beta isoform isoform X1 [K03456]
Tgfbr2 (116073579): TGF-beta receptor type-2 isoform X1 [K04388; EC 2.7.11.30]
Sin3a (116073623): paired amphipathic helix protein Sin3a [K11644]
Mapk6 (116073648): mitogen-activated protein kinase 6 [K04371; EC 2.7.11.24]
Thsd4 (116073861): thrombospondin type-1 domain-containing protein 4 isoform X1 [K23377]
Rhoa (116073981): transforming protein RhoA [K04513]
Hdac2 (116074400): histone deacetylase 2 [K06067; EC 3.5.1.98]
Tnf (116074547): tumor necrosis factor isoform X1 [K03156]
Nodal (116074735): nodal homolog [K04666]
Dcn (116075853): decorin [K04660]
Amh (116075965): muellerian-inhibiting factor [K04665]
Lemd3 (116076192): inner nuclear membrane protein Man1 isoform X1 [K19410]
Ifng (116076208): interferon gamma [K04687]
Inhbe (116076261): inhibin beta E chain [K22689]
116076329: LOW QUALITY PROTEIN: transforming protein RhoA-like [K04513]
Inhbc (116076339): inhibin beta C chain [K22688]
Rbx1 (116076358): E3 ubiquitin-protein ligase RBX1 [K03868; EC 2.3.2.32]
Ep300 (116076368): histone acetyltransferase p300 isoform X1 [K04498; EC 2.3.1.48]
Rgmb (116077035): RGM domain family member B isoform X1 [K06847]
Nog (116077209): noggin [K04658]
Smurf2 (116077578): E3 ubiquitin-protein ligase SMURF2 isoform X1 [K04678; EC 2.3.2.26]
Ppp2ca (116077586): serine/threonine-protein phosphatase 2A catalytic subunit alpha isoform [K04382; EC 3.1.3.16]
Skp1 (116078246): S-phase kinase-associated protein 1 isoform X1 [K03094]
Ncor1 (116078675): nuclear receptor corepressor 1 [K04650]
Rps6kb1 (116079205): ribosomal protein S6 kinase beta-1 isoform X1 [K04688; EC 2.7.11.1]
Ppp2r1a (116079262): serine/threonine-protein phosphatase 2A 65 kDa regulatory subunit A alpha isoform [K03456]
Gdf7 (116079977): growth/differentiation factor 7 [K20013]
Acvr1b (116080007): activin receptor type-1B [K13567; EC 2.7.11.30]
Tgfb3 (116080097): transforming growth factor beta-3 proprotein [K13377]
Sp1 (116080468): transcription factor Sp1 isoform X1 [K04684]
Id2 (116080599): DNA-binding protein inhibitor ID-2 [K17693]
Ltbp1 (116081184): latent-transforming growth factor beta-binding protein 1 isoform X1 [K19559]
116081312: immunoglobulin superfamily member 1 [K26168]
Smad5 (116081446): mothers against decapentaplegic homolog 5 [K16790]
Inhba (116081930): inhibin beta A chain [K04667]
Hfe (116082004): hereditary hemochromatosis protein isoform X1 [K26535]
Id4 (116082103): DNA-binding protein inhibitor ID-4 [K17695]
Amhr2 (116082248): anti-Muellerian hormone type-2 receptor isoform X1 [K04672; EC 2.7.11.30]
Myc (116082253): myc proto-oncogene protein [K04377]
Bmp6 (116082765): bone morphogenetic protein 6 [K16620]
Fst (116083576): follistatin isoform X1 [K04661]
Zfyve16 (116083935): zinc finger FYVE domain-containing protein 16 isoform X1 [K04679]
Crebbp (116084175): CREB-binding protein isoform X1 [K04498; EC 2.3.1.48]
Bmp4 (116084889): bone morphogenetic protein 4 isoform X1 [K04662]
Bmpr1a (116085235): bone morphogenetic protein receptor type-1A [K04673; EC 2.7.11.30]
Mapk1 (116085641): mitogen-activated protein kinase 1 [K04371; EC 2.7.11.24]
Chrd (116085735): chordin isoform X1 [K04657]
Nrros (116085811): transforming growth factor beta activator LRRC33 [K26317]
Tfrc (116085827): transferrin receptor protein 1 [K06503]
Bambi (116086794): BMP and activin membrane-bound inhibitor homolog [K10162]
Rock1 (116086826): rho-associated protein kinase 1 isoform X1 [K04514; EC 2.7.11.39]
Smad4 (116087335): mothers against decapentaplegic homolog 4 [K04501]
Smad7 (116087361): mothers against decapentaplegic homolog 7 [K19631]
Smad2 (116087365): mothers against decapentaplegic homolog 2 isoform X1 [K04500]
Gdf6 (116088086): growth/differentiation factor 6 [K20012]
Bmpr2 (116088482): bone morphogenetic protein receptor type-2 isoform X1 [K04671; EC 2.7.11.30]
Tgif1 (116088885): homeobox protein TGIF1 isoform X1 [K19383]
Acvr2a (116090146): activin receptor type-2A isoform X1 [K04670; EC 2.7.11.30]
Acvr1c (116090192): activin receptor type-1C isoform X1 [K13568; EC 2.7.11.30]
Acvr1 (116090194): activin receptor type-1 [K04675; EC 2.7.11.30]
Grem1 (116090655): gremlin-1 [K23318]
Thbs1 (116090684): thrombospondin-1 isoform X1 [K16857]
Fbn1 (116090845): fibrillin-1 [K06825]
Bmp2 (116090993): bone morphogenetic protein 2 [K21283]
Id1 (116091178): DNA-binding protein inhibitor ID-1 isoform X1 [K04680]
Tgif2 (116091272): homeobox protein TGIF2 [K19553]
Rbl1 (116091283): retinoblastoma-like protein 1 isoform X1 [K04681]
Bmp7 (116091480): bone morphogenetic protein 7 [K16621]
Gdf5 (116092483): growth/differentiation factor 5 [K04664]
Smad9 (116092873): mothers against decapentaplegic homolog 9 [K16791]
Hjv (116093453): hemojuvelin isoform X1 [K23100]
116093770: pituitary homeobox 2 isoform X1 [K04686]
Bmpr1b (116093866): bone morphogenetic protein receptor type-1B isoform X1 [K13578; EC 2.7.11.30]
E2f5 (116094951): transcription factor E2F5 isoform X1 [K04682]
Skil (116095035): ski-like protein isoform X1 [K18499]
Id3 (116095614): DNA-binding protein inhibitor ID-3 [K17694]
116095763: bone morphogenetic protein 8 [K16622]
116095764: bone morphogenetic protein 8 [K16622]
Tgfbr1 (116095983): TGF-beta receptor type-1 isoform X1 [K04674; EC 2.7.11.30]
Cdkn2b (116096225): cyclin-dependent kinase 4 inhibitor B isoform X1 [K04685]
Zfyve9 (116096378): zinc finger FYVE domain-containing protein 9 isoform X1 [K04679]
Tmem53 (116096498): transmembrane protein 53 isoform X1 [K28359]
Hdac1 (116096707): histone deacetylase 1 [K06067; EC 3.5.1.98]
116096918: neuroblastoma suppressor of tumorigenicity 1 [K19558]
Ski (116097138): ski oncogene isoform X1 [K26503]
Inhbb (116097773): inhibin beta B chain [K22687]
Cul1 (116098531): cullin-1 [K03347]
Fmod (116099414): fibromodulin [K08121]
Hamp (116100454): hepcidin [K23106]
Tgfb1 (116101857): transforming growth factor beta-1 proprotein [K13375]
Emp3 (116102236): epithelial membrane protein 3 [K26257]
Rgma (116102394): repulsive guidance molecule A [K23096]
Lrrc32 (116102609): transforming growth factor beta activator LRRC32 isoform X1 [K26316]
Mapk3 (116102969): mitogen-activated protein kinase 3 [K04371; EC 2.7.11.24]
Rps6kb2 (116103319): ribosomal protein S6 kinase beta-2 isoform X1 [K04688; EC 2.7.11.1]
Grem2 (116103868): gremlin-2 [K23318]
Ppp2cb (116104772): serine/threonine-protein phosphatase 2A catalytic subunit beta isoform [K04382; EC 3.1.3.16]

## Compounds on the reference map, across all species
Fe3+

Name of this pathway: TGF-beta signaling pathway - Mastomys coucha (southern multimammate mouse)
KEGG pathway mcoc04350
Class: Environmental Information Processing > Signal transduction

The transforming growth factor-beta (TGF-beta) family members, which include TGF-betas, activins and bone morphogenetic proteins (BMPs), are structurally related secreted cytokines found in species ranging from worms and insects to mammals. A wide spectrum of cellular functions such as proliferation, apoptosis, differentiation and migration are regulated by TGF-beta family members. TGF-beta family member binds to the Type II receptor and recruits Type I, whereby Type II receptor phosphorylates and activates Type I. The Type I receptor, in turn, phosphorylates receptor-activated Smads ( R-Smads: Smad1, Smad2, Smad3, Smad5, and Smad8). Once phosphorylated, R-Smads associate with the co-mediator Smad, Smad4, and the heteromeric complex then translocates into the nucleus. In the nucleus, Smad complexes activate specific genes through cooperative interactions with other DNA-binding and coactivator (or co-repressor) proteins.

## Related pathways
MAPK signaling pathway; Cell cycle; Ubiquitin mediated proteolysis; Apoptosis
